Pathway: Protein export - Fulvivirga maritima
KEGG pathway fmm03060
Organism: Fulvivirga maritima (Prokaryotes > Bacteria > Bacteroidota > Fulvivirga)
The steps and any description are KEGG's general ones. This genome's genes are matched to them by orthology.
Class: Genetic Information Processing > Folding, sorting and degradation

[Genes]
secY (LVD15_10795): preprotein translocase subunit SecY [K03076]
secE (LVD15_04900): preprotein translocase subunit SecE [K03073]
secG (LVD15_18180): preprotein translocase subunit SecG [K03075]
secDF (LVD15_09930): protein translocase subunit SecDF [K12257]
yajC (LVD15_07280): preprotein translocase subunit YajC [K03210]
yidC (LVD15_24650): membrane protein insertase YidC [K03217]
secA (LVD15_05240): preprotein translocase subunit SecA [K03070; EC 7.4.2.8]
ffh (LVD15_25250): signal recognition particle protein [K03106; EC 3.6.5.4]
ffs (LVD15_25875): signal recognition particle sRNA small type [K01983]
ftsY (LVD15_09335): signal recognition particle-docking protein FtsY [K03110]
LVD15_04770: twin-arginine translocase TatA/TatE family subunit [K03116]
tatC (LVD15_05505): twin-arginine translocase subunit TatC [K03118]
lepB (LVD15_24675): signal peptidase I [K03100; EC 3.4.21.89]
LVD15_08930: lipoprotein signal peptidase [K03101; EC 3.4.23.36]
